MapMan bin: Protein homeostasis > autophagy > phagophore expansion > membrane shuttling > ATG9-2-18 membrane-recruiting complex > component ATG18
Species: Eucalyptus grandis
Database: MapMan bin assignment (PLAZA 5.0)
Identifier: 19.3.3.5.1.3
Parent bin: Protein homeostasis > autophagy > phagophore expansion > membrane shuttling > ATG9-2-18 membrane-recruiting complex

Genes assigned to this bin (7):
- LOC104457071 (autophagy-related protein 18g)
- LOC104420966 (autophagy-related protein 18c)
- LOC104426737 (autophagy-related protein 18a)
- LOC104450205 (autophagy-related protein 18f)
- LOC104435113 (autophagy-related protein 18a)
- LOC104432360 (autophagy-related protein 18h)
- LOC104435111 (autophagy-related protein 18a)
